Organism: Oryza brachyantha
Source: MapMan bin assignment (PLAZA 5.0)

Genes assigned to this bin (1):
- LOC102711511 (DNA repair protein UVH3)

MapMan bin: DNA damage response > nucleotide excision repair (NER) > DNA repair endonuclease (XPG)
Identifier: 14.6.5
Parent bin: DNA damage response > nucleotide excision repair (NER)
